thiazole component of thiamine diphosphate biosynthesis I in Saccharina latissima
Subsystem of 16bestgem Saccharina latissima FEMALE, a genome-scale metabolic model of Saccharina latissima. It holds 3 reactions and 7 genes.

1. 1-Deoxy-D-xylulose-5-phosphate pyruvate-lyase (carboxylating)
   H+ + pyruvate + D-glyceraldehyde 3-phosphate => 1-deoxy-D-xylulose 5-phosphate + CO2  (cytosol)
   Genes: (S_latissima_F_contig10_29_1) or (S_latissima_F_contig281_8748_1)

2. thiazole synthase
   1-deoxy-D-xylulose 5-phosphate + 2-iminoacetate + a thiocarboxylated-[ThiS sulfur-carrier protein] => 2-[(2R,5Z)-2-carboxy-4-methylthiazol-5(2H)-ylidene]ethyl phosphate + 2 H2O + a [ThiS sulfur-carrier protein]  (cytosol)
   Genes: S_latissima_F_contig3953_11042_1 and S_latissima_F_contig4550_12020_1

3. cysteine:[ThiI sulfur-carrier protein]-L-cysteine sulfurtransferase desulfurase
   L-cysteine + a [ThiI sulfur-carrier protein]-L-cysteine => L-alanine + a [ThiI sulfur-carrier protein]-S-sulfanyl-L-cysteine  (cytosol)
   Genes: (S_latissima_F_contig1162_1297_1) or (S_latissima_F_contig129_2185_1) or (S_latissima_F_contig1286_2155_1)

Genes: S_latissima_F_contig10_29_1, S_latissima_F_contig281_8748_1, S_latissima_F_contig1162_1297_1, S_latissima_F_contig129_2185_1, S_latissima_F_contig1286_2155_1, S_latissima_F_contig3953_11042_1, S_latissima_F_contig4550_12020_1